# beta-Alanine metabolism - Pukyongia salina
KEGG pathway aue00410
Organism: Pukyongia salina (Prokaryotes > Bacteria > Bacteroidota > Pukyongia)
The steps and any description are KEGG's general ones. This genome's genes are matched to them by orthology.
Only part of this genome's gene assignments is listed here.
Class: Metabolism > Metabolism of other amino acids

[Reactions]
  beta-Alanine => Pantothenate. ATP + (R)-Pantoate + beta-Alanine <=> AMP + Diphosphate + Pantothenate (R02473, EC 6.3.2.1). Catalysed by pantoate--beta-alanine ligase: C5O00_06380.
  L-Aspartate => beta-Alanine. L-Aspartate <=> beta-Alanine + CO2 (R00489, EC 4.1.1.11). Catalysed by aspartate 1-decarboxylase: C5O00_06375.
  3-Aminopropanal => beta-Alanine. 3-Aminopropanal + NAD+ + H2O <=> beta-Alanine + NADH + H+ (R00904, EC 1.2.1.3). Catalysed by aldehyde dehydrogenase (NAD+): C5O00_14105.
  4-Aminobutyraldehyde => 4-Aminobutanoate. 4-Aminobutyraldehyde + NAD+ + H2O <=> 4-Aminobutanoate + NADH + H+ (R02549, EC 1.2.1.3). Catalysed by aldehyde dehydrogenase (NAD+): C5O00_14105.
